Glutamine biosynthesis in Citromicrobium JL477

Genome GCF_001304795.1 (Alphaproteobacteria); 6 of 6 orthologous groups present.

- GdhA, Glutamate dehydrogenase (COG0334; EC 1.4.1.2;EC 1.4.1.4): WG74_RS12545 (WP_029140592.1, 354 aa), WG74_RS14345 (WP_010234633.1, 423 aa)
- GlnA, Glutamine synthetase (COG0174; EC 6.3.1.2): WG74_RS07490 (WP_010238893.1, 469 aa)
- GltB1, Glutamate synthase domain 1 (COG0067; EC 1.4.1.13): WG74_RS05385 (WP_010235013.1, 1506 aa)
- GltB2, Glutamate synthase domain 2 (COG0069; EC 1.4.1.13): WG74_RS05385 (WP_010235013.1, 1506 aa), WG74_RS12905 (WP_231679702.1, 520 aa)
- GltB3, Glutamate synthase domain 3 (COG0070; EC 1.4.1.13): WG74_RS05385 (WP_010235013.1, 1506 aa)
- GltD, NADPH-dependent glutamate synthase small chain (COG0493; EC 1.4.1.13): WG74_RS05380 (WP_010235010.1, 485 aa)
